A KEGG organism pathway
Organism: Renibacterium salmoninarum (Prokaryotes > Bacteria > Actinomycetota > Renibacterium)
Projected from a reference pathway through KEGG orthologs, so not all of it need apply to this organism.

[Reactions]
  L-Aspartate => 4-Phospho-L-aspartate. ATP + L-Aspartate <=> ADP + 4-Phospho-L-aspartate (R00480, EC 2.7.2.4). Catalysed by aspartate kinase: RSal33209_3360.
  Sulfate => Adenylyl sulfate. ATP + Sulfate <=> Diphosphate + Adenylyl sulfate (R00529, EC 2.7.7.4). Catalysed by sulfate adenylyltransferase subunit 1: RSal33209_2616, RSal33209_2617; sulfate adenylyltransferase subunit 2: RSal33209_2618.
  Pyruvate + L-Aspartate 4-semialdehyde => (2S,4S)-4-Hydroxy-2,3,4,5-tetrahydrodipicolinate. L-Aspartate 4-semialdehyde + Pyruvate <=> (2S,4S)-4-Hydroxy-2,3,4,5-tetrahydrodipicolinate + H2O (R10147, EC 4.3.3.7). Catalysed by 4-hydroxy-tetrahydrodipicolinate synthase: RSal33209_1505, RSal33209_0701, RSal33209_1556.
  (2S,4S)-4-Hydroxy-2,3,4,5-tetrahydrodipicolinate => 2,3,4,5-Tetrahydrodipicolinate. 2,3,4,5-Tetrahydrodipicolinate + NAD+ + H2O <=> (2S,4S)-4-Hydroxy-2,3,4,5-tetrahydrodipicolinate + NADH + H+ (R04198, EC 1.17.1.8). Catalysed by 4-hydroxy-tetrahydrodipicolinate reductase: RSal33209_0697.
  (2S,4S)-4-Hydroxy-2,3,4,5-tetrahydrodipicolinate => 2,3,4,5-Tetrahydrodipicolinate. 2,3,4,5-Tetrahydrodipicolinate + NADP+ + H2O <=> (2S,4S)-4-Hydroxy-2,3,4,5-tetrahydrodipicolinate + NADPH + H+ (R04199, EC 1.17.1.8). Catalysed by 4-hydroxy-tetrahydrodipicolinate reductase: RSal33209_0697.

[Other genes on the map]
  RSal33209_0956: aspartate-semialdehyde dehydrogenase [K00133; EC 1.2.1.11]

The pathway described above: Monobactam biosynthesis - Renibacterium salmoninarum
KEGG pathway rsa00261
Class: Metabolism > Biosynthesis of other secondary metabolites
